# Ribosome biogenesis in eukaryotes - Vibrio qinghaiensis
KEGG pathway vqi03008
Organism: Vibrio qinghaiensis (Prokaryotes > Bacteria > other Gammaproteobacteria > Vibrio)
Projected from a reference pathway through KEGG orthologs, so not all of it need apply to this organism.
Class: Genetic Information Processing > Translation

## Genes
- CCZ37_10775: ribonuclease III [K03685; EC 3.1.26.3]
- CCZ37_01110: oligoribonuclease [K13288; EC 3.1.-.-]
